Organism: Paracoccus alkanivorans. Proteins placed by automatic annotation (unreviewed entries).

Sub-pathway: glutaryl-CoA from L-lysine
Step 6 of 6: dihydrolipoyllysine-residue succinyltransferase (EC 2.3.1.61). Genes: C9E81_18570 (A0A3M0M3N9)
  N(6)-[(R)-dihydrolipoyl]-L-lysyl-[protein] + succinyl-CoA = N(6)-[(R)-S(8)-succinyldihydrolipoyl]-L-lysyl-[protein] + CoA [RHEA:15213]

Pathway: L-lysine degradation via saccharopine pathway (amino-acid degradation) in Paracoccus alkanivorans.
